# Glycolysis / Gluconeogenesis - Achromobacter pestifer
KEGG pathway apes00010
Organism: Achromobacter pestifer (Prokaryotes > Bacteria > Betaproteobacteria > Achromobacter)
Genes are placed on KEGG's reference pathway by orthology. The organism may not use every step.
Class: Metabolism > Carbohydrate metabolism

Gluconeogenesis, oxaloacetate => fructose-6P (module M00003, complete in this genome):
Step 1: Oxaloacetate => Phosphoenolpyruvate. GTP + Oxaloacetate <=> GDP + Phosphoenolpyruvate + CO2 (R00431, EC 4.1.1.32). Catalysed by phosphoenolpyruvate carboxykinase (GTP): FOC84_00845. Alternatively: ITP + Oxaloacetate <=> IDP + Phosphoenolpyruvate + CO2 (R00726, EC 4.1.1.32). Catalysed by phosphoenolpyruvate carboxykinase (GTP): FOC84_00845.
Step 2: Phosphoenolpyruvate <=> 2-Phospho-D-glycerate. 2-Phospho-D-glycerate <=> Phosphoenolpyruvate + H2O (R00658, EC 4.2.1.11). Catalysed by enolase 1/2/3: eno (FOC84_04535).
Step 3: 2-Phospho-D-glycerate <=> 3-Phospho-D-glycerate (R01518, EC 5.4.2.11). Catalysed by 2,3-bisphosphoglycerate-dependent phosphoglycerate mutase: gpmA (FOC84_14810); 2,3-bisphosphoglycerate-dependent phosphoglycerate mutase: FOC84_21005.
Step 4: 3-Phospho-D-glycerate <=> 3-Phospho-D-glyceroyl phosphate. ATP + 3-Phospho-D-glycerate <=> ADP + 3-Phospho-D-glyceroyl phosphate (R01512, EC 2.7.2.3). Catalysed by phosphoglycerate kinase: FOC84_20410.
Step 5: 3-Phospho-D-glyceroyl phosphate <=> D-Glyceraldehyde 3-phosphate. D-Glyceraldehyde 3-phosphate + Orthophosphate + NAD+ <=> 3-Phospho-D-glyceroyl phosphate + NADH + H+ (R01061, EC 1.2.1.12). Catalysed by glyceraldehyde 3-phosphate dehydrogenase (phosphorylating): gap (FOC84_20405).
Step 6: D-Glyceraldehyde 3-phosphate <=> Glycerone phosphate (R01015, EC 5.3.1.1). Catalysed by triosephosphate isomerase (TIM): FOC84_06360.
Step 7: Glycerone phosphate + D-Glyceraldehyde 3-phosphate <=> D-Fructose 1,6-bisphosphate. D-Fructose 1,6-bisphosphate <=> Glycerone phosphate + D-Glyceraldehyde 3-phosphate (R01068, EC 4.1.2.13). Catalysed by fructose-bisphosphate aldolase, class II: FOC84_20655.
Step 8: D-Fructose 1,6-bisphosphate => D-Fructose 6-phosphate. D-Fructose 1,6-bisphosphate + H2O <=> D-Fructose 6-phosphate + Orthophosphate (R00762, EC 3.1.3.11). Catalysed by fructose-1,6-bisphosphatase I: FOC84_03050.

Pyruvate oxidation, pyruvate => acetyl-CoA (module M00307, complete in this genome):
Step 1: Pyruvate + Thiamin diphosphate => 2-(alpha-Hydroxyethyl)thiamine diphosphate. Pyruvate + Thiamin diphosphate <=> 2-(alpha-Hydroxyethyl)thiamine diphosphate + CO2 (R00014, EC 1.2.4.1). Catalysed by pyruvate dehydrogenase E1 component: aceE (FOC84_00925), mdeB (FOC84_04405), aceE (FOC84_29975), aceE (FOC84_32190).
Step 2: 2-(alpha-Hydroxyethyl)thiamine diphosphate + Enzyme N6-(lipoyl)lysine <=> [Dihydrolipoyllysine-residue acetyltransferase] S-acetyldihydrolipoyllysine + Thiamin diphosphate (R03270, EC 1.2.4.1). Catalysed by pyruvate dehydrogenase E1 component: aceE, mdeB.
Step 3: [Dihydrolipoyllysine-residue acetyltransferase] S-acetyldihydrolipoyllysine <=> Acetyl-CoA + Enzyme N6-(dihydrolipoyl)lysine. Acetyl-CoA + Enzyme N6-(dihydrolipoyl)lysine <=> CoA + [Dihydrolipoyllysine-residue acetyltransferase] S-acetyldihydrolipoyllysine (R02569, EC 2.3.1.12). Catalysed by pyruvate dehydrogenase E2 component (dihydrolipoyllysine-residue acetyltransferase): FOC84_09790, aceF (FOC84_32185).
* Alternative to steps 1-3: Pyruvate => Acetyl-CoA. Pyruvate + CoA + NAD+ <=> Acetyl-CoA + CO2 + NADH + H+ (R00209, EC 1.2.1.104). Catalysed by pyruvate dehydrogenase E1 component: aceE, mdeB; dihydrolipoyl dehydrogenase: lpdA (FOC84_04360), lpdA (FOC84_09795), FOC84_28405, lpdA (FOC84_32180), lpdA (FOC84_32630); pyruvate dehydrogenase E2 component (dihydrolipoyllysine-residue acetyltransferase): FOC84_09790, aceF.
Step 4: Enzyme N6-(dihydrolipoyl)lysine <=> Enzyme N6-(lipoyl)lysine. Enzyme N6-(dihydrolipoyl)lysine + NAD+ <=> Enzyme N6-(lipoyl)lysine + NADH + H+ (R07618, EC 1.8.1.4). Catalysed by dihydrolipoyl dehydrogenase: lpdA, FOC84_28405.

Glycolysis (Embden-Meyerhof pathway), glucose => pyruvate (module M00001, partly present):
Step 1: alpha-D-Glucose => alpha-D-Glucose 6-phosphate. Reaction R01786 or R02189 or R09085. No gene is listed for this step.
Step 2: alpha-D-Glucose 6-phosphate <=> D-Fructose 6-phosphate (R13199, EC 5.3.1.9). Catalysed by glucose-6-phosphate isomerase: pgi (FOC84_17750), pgi (FOC84_23485).
Step 3: D-Fructose 6-phosphate => D-Fructose 1,6-bisphosphate. Reaction R00756 or R05805. No gene is listed for this step.
Step 4: D-Fructose 1,6-bisphosphate <=> Glycerone phosphate + D-Glyceraldehyde 3-phosphate. Reaction R01068 (FOC84_20655), as in step 7 of module M00003.
Step 5: Glycerone phosphate <=> D-Glyceraldehyde 3-phosphate. Reaction R01015 (FOC84_06360), as in step 6 of module M00003.
Step 6: D-Glyceraldehyde 3-phosphate <=> 3-Phospho-D-glyceroyl phosphate. Reaction R01061 (gap), as in step 5 of module M00003.
Step 7: 3-Phospho-D-glyceroyl phosphate <=> 3-Phospho-D-glycerate. Reaction R01512 (FOC84_20410), as in step 4 of module M00003.
Step 8: 3-Phospho-D-glycerate <=> 2-Phospho-D-glycerate. Reaction R01518 (gpmA, FOC84_21005), as in step 3 of module M00003.
Step 9: 2-Phospho-D-glycerate <=> Phosphoenolpyruvate. Reaction R00658 (eno), as in step 2 of module M00003.
Step 10: Phosphoenolpyruvate => Pyruvate. ATP + Pyruvate <=> ADP + Phosphoenolpyruvate (R00200, EC 2.7.1.40). Catalysed by pyruvate kinase: pyk (FOC84_08015).

Further reactions:
* alpha-D-Glucose <=> beta-D-Glucose (R01602, EC 5.1.3.3). Catalysed by aldose 1-epimerase: FOC84_22885.
* alpha-D-Glucose 6-phosphate <=> beta-D-Glucose 6-phosphate (R02739, EC 5.3.1.9). Catalysed by glucose-6-phosphate isomerase: pgi.
* alpha-D-Glucose 6-phosphate <=> beta-D-Fructose 6-phosphate (R02740, EC 5.3.1.9). Catalysed by glucose-6-phosphate isomerase: pgi.
* Pyruvate <=> Phosphoenolpyruvate. ATP + Pyruvate + H2O <=> AMP + Phosphoenolpyruvate + Orthophosphate (R00199, EC 2.7.9.2). Catalysed by pyruvate, water dikinase: ppsA (FOC84_31690).
* Acetyl-CoA => Acetate. ATP + Acetate + CoA <=> ADP + Acetyl-CoA + Orthophosphate (R00229, EC 6.2.1.13). Catalysed by acetate---CoA ligase (ADP-forming): FOC84_04105, FOC84_16280, FOC84_18495, FOC84_18910, FOC84_23805, FOC84_29680.
* Acetate => Acetyl-CoA. ATP + Acetate + CoA <=> AMP + Diphosphate + Acetyl-CoA (R00235, EC 6.2.1.1). Catalysed by acetyl-CoA synthetase: FOC84_00850, FOC84_04510, acs (FOC84_04685).
* Acetaldehyde <=> Acetate. Acetaldehyde + NAD+ + H2O <=> Acetate + NADH + H+ (R00710, EC 1.2.1.3). Catalysed by aldehyde dehydrogenase (NAD+): FOC84_32720; alcohol / (R,R)-butanediol / aldehyde dehydrogenase: FOC84_26480.
* Acetaldehyde <=> Acetate. Acetaldehyde + NADP+ + H2O <=> Acetate + NADPH + H+ (R00711, EC 1.2.1.-). Catalysed by aldehyde dehydrogenase: FOC84_11170.
* (S)-Lactate <=> Pyruvate. (S)-Lactate + NAD+ <=> Pyruvate + NADH + H+ (R00703, EC 1.1.1.27). Catalysed by L-lactate dehydrogenase: FOC84_14405.
* Ethanol <=> Acetaldehyde. Ethanol + NAD+ <=> Acetaldehyde + NADH + H+ (R00754, EC 1.1.1.1). Catalysed by S-(hydroxymethyl)glutathione dehydrogenase / alcohol dehydrogenase: FOC84_11460; alcohol dehydrogenase, propanol-preferring: adhP (FOC84_20900), FOC84_28955; alcohol / (R,R)-butanediol / aldehyde dehydrogenase: FOC84_26480.
* D-Glucose 1-phosphate <=> alpha-D-Glucose 6-phosphate (R00959, EC 5.4.2.2). Catalysed by phosphomannomutase / phosphoglucomutase: FOC84_17755, FOC84_23480.

Other genes on the map:
* FOC84_27150: cytochrome c [K06150; EC 1.1.99.3]

Modules complete in this genome:
* Glycolysis, core module involving three-carbon compounds (M00002)
* Gluconeogenesis, oxaloacetate => fructose-6P (M00003)
* Pyruvate oxidation, pyruvate => acetyl-CoA (M00307)
